Organism: Zoysia japonica ssp. nagirizaki
Source: MapMan bin assignment (PLAZA 5.0)

Genes assigned to this bin (1):
- Zjn_sc00091.1.g00240.1.sm.mkhc

MapMan bin: Protein biosynthesis > organelle machinery > plastidial ribosome > small ribosomal subunit proteome > component psRPS5
Identifier: 17.7.2.2.5
Parent bin: Protein biosynthesis > organelle machinery > plastidial ribosome > small ribosomal subunit proteome
